Carbohydrate metabolism > galactose metabolism > D-galactokinase
Prasinoderma coloniale, MapMan bin assignment (PLAZA 5.0)

Identifier: 3.7.1
Parent bin: Carbohydrate metabolism > galactose metabolism

Genes assigned to this bin (1):
- PRCOL_00002578
